# Vesicle trafficking > exocytic trafficking > exocytosis regulation > regulatory protein (NERD1)

Organism: Davidia involucrata
Source: MapMan bin assignment (PLAZA 5.0)

Genes assigned to this bin (4):
- Dinv40040
- Dinv33586
- Dinv33585
- Dinv33584

Identifier: 22.5.2.3
Parent bin: Vesicle trafficking > exocytic trafficking > exocytosis regulation
